A KEGG organism pathway
Organism: Ammodytes marinus (lesser sand-eel)
Derived from the reference map by orthology, which does not show that the pathway is active here.
Only part of this genome's gene assignments is listed here.

## Reaction sequence 1
1) L-Arginine => Guanidinoacetate. L-Arginine + Glycine <=> L-Ornithine + Guanidinoacetate (R00565, EC 2.1.4.1). Catalysed by glycine amidinotransferase: gatm (307260793).
2) Guanidinoacetate => Creatine. S-Adenosyl-L-methionine + Guanidinoacetate <=> S-Adenosyl-L-homocysteine + Creatine (R01883, EC 2.1.1.2). Catalysed by guanidinoacetate N-methyltransferase: gamt (307254744).
3) Creatine => Phosphocreatine. ATP + Creatine <=> ADP + Phosphocreatine (R01881, EC 2.7.3.2). Catalysed by creatine kinase: LOC307250743 (307250743), ckba (307261787), LOC307262561 (307262561), ckmt2a (307265275), LOC307271093 (307271093).
4) Phosphocreatine => Creatinine. Phosphocreatine <=> Creatinine + Orthophosphate (R07420). Non-enzymatic.

## Reaction sequence 2 (genes listed for only part of it)
1) Betaine => N,N-Dimethylglycine. Betaine + L-Homocysteine <=> N,N-Dimethylglycine + L-Methionine (R02821, EC 2.1.1.5). Catalysed by betaine-homocysteine S-methyltransferase: LOC307257480 (307257480), LOC307259569 (307259569), LOC307265130 (307265130), LOC307267748 (307267748).
2) N,N-Dimethylglycine => Sarcosine. Reaction R01565.
3) Sarcosine => Glycine. Sarcosine + Tetrahydrofolate + Electron-transferring flavoprotein <=> Glycine + 5,10-Methylenetetrahydrofolate + Reduced electron-transferring flavoprotein (R00611, EC 1.5.8.3). Catalysed by sarcosine dehydrogenase: sardh (307264728).

## Reaction sequence 3 (genes listed for only part of it)
1) Glycine + Lipoylprotein => [Protein]-S8-aminomethyldihydrolipoyllysine + CO2. Reaction R03425.
2) [Protein]-S8-aminomethyldihydrolipoyllysine + Tetrahydrofolate <=> Dihydrolipoylprotein + 5,10-Methylenetetrahydrofolate + Ammonia (R04125, EC 2.1.2.10). Catalysed by glycine cleavage system T protein (aminomethyltransferase): amt (307252768).
3) Dihydrolipoylprotein => Lipoylprotein. Dihydrolipoylprotein + NAD+ <=> Lipoylprotein + NADH + H+ (R03815, EC 1.8.1.4). Catalysed by dihydrolipoyl dehydrogenase: dld (307250756).
4) From the substrate of step 2: Glycine + Tetrahydrofolate => Ammonia + 5,10-Methylenetetrahydrofolate. Glycine + Tetrahydrofolate + NAD+ <=> 5,10-Methylenetetrahydrofolate + Ammonia + CO2 + NADH + H+ (R01221, EC 1.4.1.27). Catalysed by dihydrolipoyl dehydrogenase: dld; glycine cleavage system T protein (aminomethyltransferase): amt.

## Further reactions
  L-Serine => Pyruvate. L-Serine <=> Pyruvate + Ammonia (R00220, EC 4.3.1.19). Catalysed by threonine dehydratase: LOC307257232 (307257232).
  O-Phospho-L-serine => L-Serine. O-Phospho-L-serine + H2O <=> L-Serine + Orthophosphate (R00582, EC 3.1.3.3). Catalysed by phosphoserine phosphatase: psph (307270275).
  L-Serine + L-Homocysteine => L-Cystathionine. L-Serine + L-Homocysteine <=> L-Cystathionine + H2O (R01290, EC 4.2.1.22). Catalysed by cystathionine beta-synthase: cbsa (307269826).
  Choline => Betaine aldehyde. Choline + Acceptor <=> Betaine aldehyde + Reduced acceptor (R01025, EC 1.1.99.1). Catalysed by choline dehydrogenase: chdh (307253292).
  Glycine => Glyoxylate. Glycine + H2O + Oxygen <=> Glyoxylate + Ammonia + Hydrogen peroxide (R00366, EC 1.4.3.3). Catalysed by D-amino-acid oxidase: LOC307262043 (307262043).
  Aminoacetone => Methylglyoxal. Aminoacetone + H2O + Oxygen <=> Methylglyoxal + Ammonia + Hydrogen peroxide (R02529, EC 1.4.3.21). Catalysed by primary-amine oxidase: aoc2 (307262704).
  Glycine <=> Glyoxylate. Glycine + 2-Oxoglutarate <=> Glyoxylate + L-Glutamate (R00372, EC 2.6.1.44). Catalysed by alanine-glyoxylate transaminase / serine-glyoxylate transaminase / serine-pyruvate transaminase: agxta (307254350), agxtb (307255217).
  L-Threonine => 2-Oxobutanoate. L-Threonine <=> 2-Oxobutanoate + Ammonia (R00996, EC 4.3.1.19). Catalysed by threonine dehydratase: LOC307257232.
  L-Threonine => L-2-Amino-3-oxobutanoic acid. L-Threonine + NAD+ <=> L-2-Amino-3-oxobutanoic acid + NADH + H+ (R01465, EC 1.1.1.103). Catalysed by threonine 3-dehydrogenase: tdh2 (307262075), tdh (307265946).
  L-Serine <=> Hydroxypyruvate. L-Serine + Pyruvate <=> Hydroxypyruvate + L-Alanine (R00585, EC 2.6.1.51). Catalysed by alanine-glyoxylate transaminase / serine-glyoxylate transaminase / serine-pyruvate transaminase: agxta, agxtb.
  L-Serine <=> Glycine. L-Serine + Glyoxylate <=> Hydroxypyruvate + Glycine (R00588, EC 2.6.1.45). Catalysed by alanine-glyoxylate transaminase / serine-glyoxylate transaminase / serine-pyruvate transaminase: agxta, agxtb.
  D-Serine <=> Pyruvate. D-Serine <=> Pyruvate + Ammonia (R00221, EC 4.3.1.18). Catalysed by D-serine ammonia-lyase: LOC307256031 (307256031).
  L-Serine => L-Cysteine. L-Serine + Hydrogen sulfide <=> L-Cysteine + H2O (R00891, EC 4.2.1.22). Catalysed by cystathionine beta-synthase: cbsa.
  D-Glycerate <=> Hydroxypyruvate. D-Glycerate + NAD+ <=> Hydroxypyruvate + NADH + H+ (R01388, EC 1.1.1.81). Catalysed by glyoxylate/hydroxypyruvate reductase: grhprb (307252098), grhpra (307256107).
  D-Glycerate <=> Hydroxypyruvate. D-Glycerate + NADP+ <=> Hydroxypyruvate + NADPH + H+ (R01392, EC 1.1.1.79, 1.1.1.81). Catalysed by glyoxylate/hydroxypyruvate reductase: grhprb, grhpra.
  2-Phospho-D-glycerate <=> 3-Phospho-D-glycerate (R01518, EC 5.4.2.11). Catalysed by 2,3-bisphosphoglycerate-dependent phosphoglycerate mutase: pgam1b (307252076), LOC307257986 (307257986), pgam2 (307265473); bisphosphoglycerate/phosphoglycerate mutase: bpgm (307250802).

Name of this pathway: Glycine, serine and threonine metabolism - Ammodytes marinus (lesser sand-eel)
KEGG pathway ammm00260
Class: Metabolism > Amino acid metabolism

## Modules complete in this genome
  Creatine pathway (M00047)
  Betaine metabolism, animals, betaine => glycine (M00974)
